Histidine metabolism in Photorhabdus luminescens BA1
Subsystem of AGORA2 Photorhabdus luminescens BA1, a genome-scale metabolic model of Photorhabdus luminescens BA1, version 2.01. It holds 13 reactions and 14 genes.
Reactions are grouped by the subsystem they have in other AGORA2 strains.

1. ATP phosphoribosyltransferase (ATPPRT), EC 2.4.2.17
   ATP + 5-Phospho-alpha-D-ribose 1-diphosphate → Diphosphate + 1-(5-Phosphoribosyl)-ATP  (cytoplasm)
   Genes: BA1DRAFT_RS13465

2. phosphoribosyl-ATP pyrophosphatase (PRATPP), EC 3.6.1.31
   H2O + 1-(5-Phosphoribosyl)-ATP → H+ + Diphosphate + 1-(5-Phosphoribosyl)-AMP  (cytoplasm)
   Genes: BA1DRAFT_RS13430 and BA1DRAFT_RS13430

3. phosphoribosyl-AMP cyclohydrolase (PRAMPC), EC 3.5.4.19
   H2O + 1-(5-Phosphoribosyl)-AMP → 1-(5-Phosphoribosyl)-5-[(5-phosphoribosylamino)methylideneamino]imidazole-4-carboxamide  (cytoplasm)
   Genes: BA1DRAFT_RS13430 and BA1DRAFT_RS13430

4. 1-(5-phosphoribosyl)-5-[(5-phosphoribosylamino)methylideneamino)imidazole-4-carboxamide isomerase (PRMICI), EC 5.3.1.16
   1-(5-Phosphoribosyl)-5-[(5-phosphoribosylamino)methylideneamino]imidazole-4-carboxamide ⇌ 5-[(5-phospho-1-deoxyribulos-1-ylamino)methylideneamino]-1-(5-phosphoribosyl)imidazole-4-carboxamide  (cytoplasm)
   Genes: BA1DRAFT_RS13440 or BA1DRAFT_RS17225

5. Imidazole-glycerol-3-phosphate synthase (IG3PS), EC 2.4.2.-
   L-glutamine + 5-[(5-phospho-1-deoxyribulos-1-ylamino)methylideneamino]-1-(5-phosphoribosyl)imidazole-4-carboxamide → 5-Amino-1-(5-Phospho-D-ribosyl)imidazole-4-carboxamide + D-erythro-1-(Imidazol-4-yl)glycerol 3-phosphate + L-glutamate + H+  (cytoplasm)
   Genes: (BA1DRAFT_RS13445 or BA1DRAFT_RS15650) and BA1DRAFT_RS13435

6. imidazoleglycerol-phosphate dehydratase (IGPDH), EC 4.2.1.19
   D-erythro-1-(Imidazol-4-yl)glycerol 3-phosphate → H2O + 3-(Imidazol-4-yl)-2-oxopropyl phosphate  (cytoplasm)
   Genes: BA1DRAFT_RS13450

7. histidinol-phosphatase (HISTP), EC 3.1.3.15
   H2O + L-Histidinol phosphate → L-Histidinol + phosphate  (cytoplasm)
   Genes: BA1DRAFT_RS13450

8. L-histidinol:NAD+ oxidoreductase (HISTDOX)
   L-Histidinol + NAD+ ⇌ H+ + L-Histidinal + NADH  (cytoplasm)
   Genes: BA1DRAFT_RS22080

9. L-histidinal:NAD+ oxidoreductase (HISTLOX)
   H2O + L-Histidinal + NAD+ → 2 H+ + L-histidine + NADH  (cytoplasm)
   Genes: BA1DRAFT_RS22080

10. Histidase (HISD), EC 4.3.1.3
   L-histidine → Ammonium + Urocanate  (cytoplasm)
   Genes: BA1DRAFT_RS01970 or BA1DRAFT_RS10650

11. Urocanase (URCN), EC 4.2.1.49
   H2O + Urocanate → 4-Imidazolone-5-propanoate  (cytoplasm)
   Genes: BA1DRAFT_RS10645

12. Imidazolonepropionase (IZPN), EC 3.5.2.7
   4-Imidazolone-5-propanoate + H2O → N-Formimidoyl-L-glutamate + H+  (cytoplasm)
   Genes: BA1DRAFT_RS07800

13. formimidoylglutamase (FGLU), EC 3.5.3.8
   N-Formimidoyl-L-glutamate + H2O + H+ → Formamide + L-glutamate  (cytoplasm)
   Genes: BA1DRAFT_RS07805

Genes: BA1DRAFT_RS13465, BA1DRAFT_RS07805, BA1DRAFT_RS01970, BA1DRAFT_RS10650, BA1DRAFT_RS22080, BA1DRAFT_RS13450, BA1DRAFT_RS13445, BA1DRAFT_RS15650, BA1DRAFT_RS13435, BA1DRAFT_RS07800, BA1DRAFT_RS13430, BA1DRAFT_RS13440, BA1DRAFT_RS17225, BA1DRAFT_RS10645